One subsystem of 244447 (GEMsforTrophicLevels), a genome-scale metabolic model of Cynoglossus semilaevis: 13 reactions and 10 genes.

reaction | equation | compartment | EC | gene rule | PMID
Medium-Chain Acyl Coenzyme A Dehydrogenase | 4(R),8-dimethyl-nonanoyl-CoA + FAD -> 4(R),8-dimethyl-trans-2-nonenoyl-CoA + FADH2 | mitochondria | 1.3.8.7, 1.3.8.8 | acadm | 10407780, 9819701, 9469587
HMR_3523 | 4(R),8-dimethyl-trans-2-nonenoyl-CoA + H2O -> 3(S)-hydroxy-4(R),8-dimethyl-nonanoyl-CoA | mitochondria | 4.2.1.17 | hadhab and echs1 and ehhadh | 10407780, 9819701, 9469587
HMR_3524 | 3(S)-hydroxy-4(R),8-dimethyl-nonanoyl-CoA + NAD+ -> 3-oxo-4(R),8-dimethyl-nonanoyl-CoA + H+ + NADH | mitochondria | 1.1.1.35, 1.1.1.211 | hadhab and hsd17b10 and LOC103384097 | 10407780, 9819701, 9469587
HMR_3525 | 3-oxo-4(R),8-dimethyl-nonanoyl-CoA + CoA -> 2(R),6-dimethyl-heptanoyl-CoA + acetyl-CoA | mitochondria | 2.3.1.16, 1.1.1.211 | (LOC103397146 or acaa2) and hadhb and hadhab | 10407780, 9819701, 9469587
HMR_3526 | 2(R),6-dimethyl-heptanoyl-CoA -> 2(S),6-dimethyl-heptanoyl-CoA | mitochondria | 5.1.99.4 | amacr | 10407780, 9819701, 9469587
HMR_3527 | 2(S),6-dimethyl-heptanoyl-CoA + FAD -> 2,6-dimethyl-trans-2-heptenoyl-CoA + FADH2 | mitochondria | 1.3.8.7, 1.3.8.8 | acadm | 10407780, 9819701, 9469587
HMR_3528 | 2,6-dimethyl-trans-2-heptenoyl-CoA + H2O -> 3(S)-hydroxy-2(S),6-dimethyl-heptanoyl-CoA | mitochondria | 4.2.1.17 | hadhab and echs1 and ehhadh | 9469587, 10407780, 9819701
HMR_3529 | 3(S)-hydroxy-2(S),6-dimethyl-heptanoyl-CoA + NAD+ -> 3-oxo-(2S)-methylisocapryloyl-CoA + H+ + NADH | mitochondria | 1.1.1.35, 1.1.1.211 | hadhab and hsd17b10 and LOC103384097 | 10407780, 9819701, 9469587
HMR_3530 | 3-oxo-(2S)-methylisocapryloyl-CoA + CoA -> 4-methyl-pentanoyl-CoA + propanoyl-CoA | mitochondria | 2.3.1.16, 1.1.1.211 | (LOC103397146 or acaa2) and hadhb and hadhab | 10407780, 9819701, 9469587
HMR_3531 | 4-methyl-pentanoyl-CoA + FAD -> 4-methyl-trans-2-pentenoyl-CoA + FADH2 | mitochondria | 1.3.8.7, 1.3.8.8 | acadm | 9469587, 9819701, 10407780
HMR_3532 | 4-methyl-trans-2-pentenoyl-CoA + H2O -> 3(S)-hydroxy-4-methyl-pentanoyl-CoA | mitochondria | 4.2.1.17 | hadhab and echs1 and ehhadh | 10407780, 9819701, 9469587
HMR_3533 | 3(S)-hydroxy-4-methyl-pentanoyl-CoA + NAD+ -> 3-oxo-4-methyl-pentanoyl-CoA + H+ + NADH | mitochondria | 1.1.1.35, 1.1.1.211 | hadhab and hsd17b10 and LOC103384097 | 10407780, 9819701, 9469587
HMR_3534 | 3-oxo-4-methyl-pentanoyl-CoA + CoA -> acetyl-CoA + isobutyryl-CoA | mitochondria | 2.3.1.16, 1.1.1.211 | (LOC103397146 or acaa2) and hadhb and hadhab | 10407780, 9819701, 9469587

Subsystem: Beta oxidation of branched-chain fatty acids (mitochondrial)